Solute transport > primary active transport > ABC superfamily
Populus trichocarpa, MapMan bin assignment (PLAZA 5.0)

Identifier: 24.1.3
Parent bin: Solute transport > primary active transport
Child terms with annotated genes: Solute transport > primary active transport > ABC superfamily > ABC1 family (68); Solute transport > primary active transport > ABC superfamily > ABC2 family (72)

Solute transport > primary active transport > ABC superfamily > ABC1 family (68):
- LOC18095272 (ABC transporter B family member 9)
- LOC18105665 (ABC transporter C family member 10)
- LOC7495983 (ABC transporter B family member 15)
- LOC18097186 (ABC transporter C family member 3)
- LOC7491936 (ABC transporter B family member 29, chloroplastic)
- Potri.015G059700
- LOC18095369 (ABC transporter C family member 3)
- LOC7455392 (ABC transporter B family member 11)
- LOC7462791 (ABC transporter C family member 3)
- LOC7454471 (ABC transporter B family member 28)
- LOC7460499 (ABC transporter B family member 11)
- LOC18096734 (ABC transporter C family member 8)
- LOC7495965 (ABC transporter B family member 19)
- LOC7464750 (ABC transporter B family member 25, mitochondrial)
- LOC7491869 (ABC transporter B family member 2)
- Potri.014G113500
- LOC18097456 (ABC transporter C family member 12)
- LOC7496915 (ABC transporter B family member 13)
- LOC7493232 (ABC transporter C family member 13)
- Potri.016G122901
- LOC7459536 (ABC transporter C family member 5)
- LOC112327167 (ABC transporter B family member 25)
- Potri.T124606
- LOC7455796 (ABC transporter B family member 2)
- LOC7460757 (ABC transporter B family member 26, chloroplastic)
- LOC18100152 (ABC transporter B family member 1)
- LOC7484581 (ABC transporter B family member 27)
- Potri.003G197200
- Potri.012G033600
- LOC7477205 (ABC transporter B family member 4)
- LOC7484062 (putative multidrug resistance protein)
- LOC18100943 (ABC transporter D family member 1)
- LOC7464579 (ABC transporter D family member 2, chloroplastic)
- LOC7469800 (ABC transporter B family member 20)
- LOC7495181 (ABC transporter B family member 11)
- LOC7486496 (ABC transporter B family member 1)
- LOC18095900 (ABC transporter B family member 15)
- LOC7485090 (ABC transporter C family member 3-like)
- LOC18099952 (putative multidrug resistance protein)
- LOC7484063 (putative multidrug resistance protein)
- LOC7488940 (putative ABC transporter B family member 8)
- LOC18107885 (putative ABC transporter C family member 15)
- LOC18094143 (ABC transporter B family member 2)
- LOC18110028 (ABC transporter B family member 11)
- Potri.015G059800
- LOC7477044 (putative ABC transporter C family member 15)
- LOC7498112 (ABC transporter B family member 25, mitochondrial)
- LOC7489595 (ABC transporter B family member 20)
- LOC7485591 (ABC transporter C family member 12)
- LOC7454412 (ABC transporter B family member 15)
- LOC7455700 (ABC transporter C family member 5)
- LOC18094697 (ABC transporter B family member 19)
- LOC127904851 (ABC transporter C family member 3-like)
- Potri.006G074101
- LOC7469392 (putative ABC transporter C family member 15)
- LOC7483639 (ABC transporter C family member 2)
- LOC7458222 (ABC transporter C family member 10)
- LOC7487778 (ABC transporter C family member 14)
- LOC7489801 (ABC transporter C family member 10-like)
- LOC7457941 (ABC transporter C family member 14)
- LOC7494788 (ABC transporter C family member 3)
- LOC7472721 (ABC transporter C family member 10)
- LOC7471510 (ABC transporter D family member 1)
- LOC7481442 (ABC transporter B family member 11)
- LOC18109980 (ABC transporter C family member 12)
- LOC7482427 (ABC transporter B family member 15)
- Potri.003G197101
- LOC7462790 (ABC transporter C family member 3)

Solute transport > primary active transport > ABC superfamily > ABC2 family (72):
LOC18094527 LOC18095511 LOC18095621 LOC18098228 LOC18098434 LOC18100058 LOC18100173 LOC18102626 LOC18104448 LOC18104506 LOC18105635 LOC18105802 LOC18105803 LOC18106708 LOC18107060 LOC18107914 LOC7454871 LOC7455612 LOC7455959 LOC7458744 LOC7459004 LOC7459797 LOC7460508 LOC7460561 LOC7460840
LOC7461684 LOC7461685 LOC7461776 LOC7465139 LOC7467377 LOC7467420 LOC7467998 LOC7468429 LOC7469787 LOC7471077 LOC7471078 LOC7471566 LOC7474940 LOC7475100 LOC7475150 LOC7478193 LOC7478287 LOC7479144 LOC7479183 LOC7481208 LOC7481434 LOC7482333 LOC7483440 LOC7484018 LOC7484019
LOC7484748 LOC7485127 LOC7485741 LOC7485873 LOC7486625 LOC7488069 LOC7489380 LOC7489611 LOC7490162 LOC7491162 LOC7492266 LOC7493234 LOC7494063 LOC7494894 LOC7496058 LOC7496059 LOC7496128 LOC7496611 LOC7496947 Potri.003G057250 Potri.005G073100 Potri.013G004901
